MapMan bin: Cytoskeleton organisation > cytoskeleton-plasma membrane-cell wall interface
Species: Citrus clementina
Database: MapMan bin assignment (PLAZA 5.0)
Identifier: 20.6
Parent bin: Cytoskeleton organisation
Child terms with annotated genes: Cytoskeleton organisation > cytoskeleton-plasma membrane-cell wall interface > integrin-like protein (AT14a) (2)

Cytoskeleton organisation > cytoskeleton-plasma membrane-cell wall interface > integrin-like protein (AT14a) (2):
- LOC18034635 (UPF0496 protein At4g34320)
- LOC18037231 (UPF0496 protein At2g18630)
